Chromatin organisation > DNA methylation > RNA-independent DNA methylation > BRAT1-BRP1 anti-silencing regulator complex > component BRP1
Ananas comosus, MapMan bin assignment (PLAZA 5.0)

Identifier: 12.5.2.6.2
Parent bin: Chromatin organisation > DNA methylation > RNA-independent DNA methylation > BRAT1-BRP1 anti-silencing regulator complex

Genes assigned to this bin (1):
- LOC109722147 (uncharacterized LOC109722147)
